A KEGG organism pathway
Organism: Nitratireductor thuwali (Prokaryotes > Bacteria > Alphaproteobacteria > Nitratireductor)
The steps and any description are KEGG's general ones. This genome's genes are matched to them by orthology.

Reaction sequence 1:
(1) Propanoyl-CoA => (S)-Methylmalonyl-CoA. ATP + Propanoyl-CoA + HCO3- <=> ADP + Orthophosphate + (S)-Methylmalonyl-CoA (R01859, EC 6.4.1.3). Catalysed by propionyl-CoA carboxylase alpha subunit: accA1_1 (NTH_00284); propionyl-CoA carboxylase beta subunit: pccB_1 (NTH_04107); acetyl-CoA/propionyl-CoA/long-chain acyl-CoA carboxylase, biotin carboxylase, biotin carboxyl carrier protein: accA1_4 (NTH_04466).
(2) (S)-Methylmalonyl-CoA <=> (R)-Methylmalonyl-CoA. (R)-Methylmalonyl-CoA <=> (S)-Methylmalonyl-CoA (R02765, EC 5.1.99.1). Catalysed by methylmalonyl-CoA/ethylmalonyl-CoA epimerase: NTH_03685.
(3) (R)-Methylmalonyl-CoA <=> Succinyl-CoA (R00833, EC 5.4.99.2). Catalysed by methylmalonyl-CoA mutase: mutB (NTH_03359), mutA (NTH_03360).

Further reactions:
  Propenoyl-CoA <=> 3-Hydroxypropionyl-CoA. 3-Hydroxypropionyl-CoA <=> Propenoyl-CoA + H2O (R03045, EC 4.2.1.17). Catalysed by enoyl-CoA hydratase: echA8_1 (NTH_02193); 3-hydroxyacyl-CoA dehydrogenase / enoyl-CoA hydratase / 3-hydroxybutyryl-CoA epimerase: fadJ_1 (NTH_00510), fadJ_2 (NTH_02534).
  3-Oxopropanoate => Acetyl-CoA. 3-Oxopropanoate + CoA + NAD+ <=> Acetyl-CoA + CO2 + NADH + H+ (R00705, EC 1.2.1.18, 1.2.1.27). Catalysed by malonate-semialdehyde dehydrogenase (acetylating) / methylmalonate-semialdehyde dehydrogenase: bauC (NTH_01827).
  3-Oxopropanoate => Acetyl-CoA. 3-Oxopropanoate + CoA + NADP+ <=> Acetyl-CoA + CO2 + NADPH + H+ (R00706, EC 1.2.1.18). Catalysed by malonate-semialdehyde dehydrogenase (acetylating) / methylmalonate-semialdehyde dehydrogenase: bauC.
  (Z)-But-2-ene-1,2,3-tricarboxylate <=> (2S,3R)-3-Hydroxybutane-1,2,3-tricarboxylate. (2S,3R)-3-Hydroxybutane-1,2,3-tricarboxylate <=> (Z)-But-2-ene-1,2,3-tricarboxylate + H2O (R04425, EC 4.2.1.99). Catalysed by aconitate hydratase A / 2-methylisocitrate dehydratase: acnA (NTH_01871).
  (2S,3R)-3-Hydroxybutane-1,2,3-tricarboxylate <=> Succinate. (2S,3R)-3-Hydroxybutane-1,2,3-tricarboxylate <=> Pyruvate + Succinate (R00409, EC 4.1.3.30). Catalysed by isocitrate/methylisocitrate lyase: icl (NTH_02907).
  Propanoyl-CoA <=> Propionyladenylate. Propionyladenylate + CoA <=> AMP + Propanoyl-CoA (R00926, EC 6.2.1.1). Catalysed by acetyl-CoA synthetase: acsA_1 (NTH_02003), acs (NTH_04476).
  Propionyladenylate <=> Propanoate. ATP + Propanoate <=> Diphosphate + Propionyladenylate (R01354, EC 6.2.1.1). Catalysed by acetyl-CoA synthetase: acsA_1, acs.
  Enzyme N6-(dihydrolipoyl)lysine => Enzyme N6-(lipoyl)lysine. Enzyme N6-(dihydrolipoyl)lysine + NAD+ <=> Enzyme N6-(lipoyl)lysine + NADH + H+ (R07618, EC 1.8.1.4). Catalysed by dihydrolipoyl dehydrogenase: lpd3 (NTH_01773), lpd (NTH_03947).
  Propenoyl-CoA => Propanoyl-CoA. Propanoyl-CoA + NADP+ <=> Propenoyl-CoA + NADPH + H+ (R00919, EC 1.3.1.-). Catalysed by acrylyl-CoA reductase (NADPH): acuI (NTH_02404).
  3-Oxopropanoate <=> beta-Alanine. L-Alanine + 3-Oxopropanoate <=> Pyruvate + beta-Alanine (R00907, EC 2.6.1.18). Catalysed by beta-alanine--pyruvate transaminase: bauA_2 (NTH_00630).
  Acetyl-CoA => Malonyl-CoA. ATP + Acetyl-CoA + HCO3- <=> ADP + Orthophosphate + Malonyl-CoA (R00742, EC 6.4.1.2). Catalysed by acetyl-CoA carboxylase, biotin carboxylase subunit: accC (NTH_04084); acetyl-CoA carboxylase carboxyl transferase subunit beta: accD (NTH_02088); acetyl-CoA carboxylase biotin carboxyl carrier protein: accB (NTH_04083); acetyl-CoA/propionyl-CoA/long-chain acyl-CoA carboxylase, biotin carboxylase, biotin carboxyl carrier protein: accA1_4.
  (S)-Methylmalonate semialdehyde => Propanoyl-CoA. (S)-Methylmalonate semialdehyde + CoA + NAD+ <=> Propanoyl-CoA + CO2 + NADH + H+ (R00935, EC 1.2.1.27). Catalysed by malonate-semialdehyde dehydrogenase (acetylating) / methylmalonate-semialdehyde dehydrogenase: bauC.
  Succinate <=> Succinyl-CoA. ATP + Succinate + CoA <=> ADP + Orthophosphate + Succinyl-CoA (R00405, EC 6.2.1.5). Catalysed by succinyl-CoA synthetase alpha subunit: sucD_1 (NTH_00119), sucD_2 (NTH_00129), sucD_3 (NTH_01768); succinyl-CoA synthetase beta subunit: sucC_1 (NTH_00120), sucC_2 (NTH_00128), sucC_3 (NTH_01766).
  Glycerone phosphate => Methylglyoxal. Glycerone phosphate <=> Methylglyoxal + Orthophosphate (R01016, EC 4.2.3.3). Catalysed by methylglyoxal synthase: mgsA (NTH_02236).
  Methylglyoxal => Hydroxyacetone. Methylglyoxal + NADH + H+ <=> Hydroxyacetone + NAD+ (R10718, EC 1.1.1.-). Catalysed by methylglyoxal reductase: yhdN_1 (NTH_02612).

The pathway described above: Propanoate metabolism - Nitratireductor thuwali
KEGG pathway ntu00640
Class: Metabolism > Carbohydrate metabolism

Modules complete in this genome:
  Propanoyl-CoA metabolism, propanoyl-CoA => succinyl-CoA (M00741)
